# Amino sugar and nucleotide sugar metabolism - Exiguobacterium sibiricum
KEGG pathway esi00520
Organism: Exiguobacterium sibiricum (Prokaryotes > Bacteria > Bacilli > Exiguobacterium)
Projected from a reference pathway through KEGG orthologs, so not all of it need apply to this organism.
Class: Metabolism > Glycan biosynthesis and metabolism

UDP-MurNAc biosynthesis, Fru-6P => UDP-MurNAc (module M00995, complete in this genome):
1. D-Fructose 6-phosphate => D-Glucosamine 6-phosphate. L-Glutamine + D-Fructose 6-phosphate <=> L-Glutamate + D-Glucosamine 6-phosphate (R00768, EC 2.6.1.16). Catalysed by glutamine---fructose-6-phosphate transaminase (isomerizing): Exig_0141.
2. D-Glucosamine 6-phosphate <=> alpha-D-Glucosamine 1-phosphate. alpha-D-Glucosamine 1-phosphate <=> D-Glucosamine 6-phosphate (R02060, EC 5.4.2.10). Catalysed by phosphoglucosamine mutase: Exig_0140.
3. alpha-D-Glucosamine 1-phosphate => N-Acetyl-alpha-D-glucosamine 1-phosphate. Acetyl-CoA + alpha-D-Glucosamine 1-phosphate <=> CoA + N-Acetyl-alpha-D-glucosamine 1-phosphate (R05332, EC 2.3.1.157). Catalysed by bifunctional UDP-N-acetylglucosamine pyrophosphorylase / glucosamine-1-phosphate N-acetyltransferase: Exig_0041.
4. N-Acetyl-alpha-D-glucosamine 1-phosphate => UDP-N-acetyl-alpha-D-glucosamine. UTP + N-Acetyl-alpha-D-glucosamine 1-phosphate <=> Diphosphate + UDP-N-acetyl-alpha-D-glucosamine (R00416, EC 2.7.7.23). Catalysed by bifunctional UDP-N-acetylglucosamine pyrophosphorylase / glucosamine-1-phosphate N-acetyltransferase: Exig_0041.
5. UDP-N-acetyl-alpha-D-glucosamine => UDP-N-acetyl-3-(1-carboxyvinyl)-D-glucosamine. Phosphoenolpyruvate + UDP-N-acetyl-alpha-D-glucosamine <=> UDP-N-acetyl-3-(1-carboxyvinyl)-D-glucosamine + Orthophosphate (R00660, EC 2.5.1.7). Catalysed by UDP-N-acetylglucosamine 1-carboxyvinyltransferase: Exig_2673, Exig_2729.
6. UDP-N-acetyl-3-(1-carboxyvinyl)-D-glucosamine => UDP-N-acetylmuramate. UDP-N-acetylmuramate + NAD+ <=> UDP-N-acetyl-3-(1-carboxyvinyl)-D-glucosamine + NADH + H+ (R03191, EC 1.3.1.98). Catalysed by UDP-N-acetylmuramate dehydrogenase: Exig_0552. Alternatively: UDP-N-acetylmuramate + NADP+ <=> UDP-N-acetyl-3-(1-carboxyvinyl)-D-glucosamine + NADPH + H+ (R03192, EC 1.3.1.98). Catalysed by UDP-N-acetylmuramate dehydrogenase: Exig_0552.

UDP-Glc biosynthesis, Glc => UDP-Glc (module M00549, complete in this genome):
1. alpha-D-Glucose => alpha-D-Glucose 6-phosphate. ATP + alpha-D-Glucose <=> ADP + alpha-D-Glucose 6-phosphate (R01786, EC 2.7.1.2). Catalysed by glucokinase: Exig_0874.
2. alpha-D-Glucose 6-phosphate <=> D-Glucose 1-phosphate. D-Glucose 1-phosphate <=> alpha-D-Glucose 6-phosphate (R00959, EC 5.4.2.2). Catalysed by phosphoglucomutase: Exig_0673.
3. D-Glucose 1-phosphate <=> UDP-glucose. UTP + D-Glucose 1-phosphate <=> Diphosphate + UDP-glucose (R00289, EC 2.7.7.9). Catalysed by UTP--glucose-1-phosphate uridylyltransferase: Exig_2588, Exig_2635.

UDP-Gal biosynthesis, Gal => UDP-Gal (module M00554, complete in this genome):
1. alpha-D-Galactose => alpha-D-Galactose 1-phosphate. ATP + alpha-D-Galactose <=> ADP + alpha-D-Galactose 1-phosphate (R01092, EC 2.7.1.6). Catalysed by galactokinase: Exig_0377.
2. alpha-D-Galactose 1-phosphate <=> UDP-alpha-D-galactose. UDP-glucose + alpha-D-Galactose 1-phosphate <=> D-Glucose 1-phosphate + UDP-alpha-D-galactose (R00955, EC 2.7.7.12). Catalysed by UDPglucose--hexose-1-phosphate uridylyltransferase: Exig_0379.

UDP-GlcA/GalA biosynthesis, UDP-Glc => UDP-GlcA => UDP-GalA (module M00999, complete in this genome):
1. UDP-glucose => UDP-glucuronate. UDP-glucose + H2O + 2 NAD+ <=> UDP-glucuronate + 2 NADH + 2 H+ (R00286, EC 1.1.1.22). Catalysed by UDPglucose 6-dehydrogenase: Exig_2624, Exig_2651.
2. UDP-glucuronate <=> UDP-D-galacturonate (R01385, EC 5.1.3.6). Catalysed by UDP-glucuronate 4-epimerase: Exig_2571, Exig_2625, Exig_2830.

Further reactions:
  UDP-glucose <=> UDP-alpha-D-galactose (R00291, EC 5.1.3.2). Catalysed by UDP-glucose 4-epimerase: Exig_0378.
  D-Glucosamine 6-phosphate => D-Fructose 6-phosphate. D-Glucosamine 6-phosphate + H2O <=> D-Fructose 6-phosphate + Ammonia (R00765, EC 3.5.99.6). Catalysed by glucosamine-6-phosphate deaminase: Exig_0478.
  UDP-N-acetyl-alpha-D-glucosamine <=> UDP-N-acetyl-D-mannosamine (R00420, EC 5.1.3.14). Catalysed by UDP-N-acetylglucosamine 2-epimerase (non-hydrolysing): Exig_0808, Exig_2686.
  N-Acetyl-D-glucosamine 6-phosphate => D-Glucosamine 6-phosphate. N-Acetyl-D-glucosamine 6-phosphate + H2O <=> D-Glucosamine 6-phosphate + Acetate (R02059, EC 3.5.1.25). Catalysed by N-acetylglucosamine-6-phosphate deacetylase: Exig_0477.
  N-Acetyl-D-glucosamine => N-Acetyl-D-glucosamine 6-phosphate. Protein N(pi)-phospho-L-histidine + N-Acetyl-D-glucosamine <=> Protein histidine + N-Acetyl-D-glucosamine 6-phosphate (R05199, EC 2.7.1.193). Catalysed by sugar PTS system EIIA component: Exig_2497; N-acetylglucosamine PTS system EIICBA or EIICB component: Exig_0506.
  Chitobiose => N-Acetyl-D-glucosamine. Chitobiose + H2O <=> 2 N-Acetyl-D-glucosamine (R00022, EC 3.2.1.52). Catalysed by beta-N-acetylhexosaminidase: Exig_1197, Exig_1331.
  N-Acetylmuramic acid 6-phosphate <=> N-Acetyl-D-glucosamine 6-phosphate. (R)-Lactate + N-Acetyl-D-glucosamine 6-phosphate <=> N-Acetylmuramic acid 6-phosphate + H2O (R08555, EC 4.2.1.126). Catalysed by N-acetylmuramic acid 6-phosphate etherase: Exig_1332.
  N-Acetylmuramate => N-Acetylmuramic acid 6-phosphate. N-Acetylmuramate + Protein N(pi)-phospho-L-histidine <=> N-Acetylmuramic acid 6-phosphate + Protein histidine (R08559, EC 2.7.1.192). Catalysed by sugar PTS system EIIA component: Exig_2497.
  alpha-D-Glucose 6-phosphate <=> beta-D-Fructose 6-phosphate (R02740, EC 5.3.1.9). Catalysed by glucose-6-phosphate isomerase: Exig_2289.
  alpha-D-Glucose 6-phosphate <=> D-Fructose 6-phosphate (R13199, EC 5.3.1.9). Catalysed by glucose-6-phosphate isomerase: Exig_2289.
  D-Glucose 1-phosphate <=> ADP-glucose. ATP + D-Glucose 1-phosphate <=> Diphosphate + ADP-glucose (R00948, EC 2.7.7.27). Catalysed by glucose-1-phosphate adenylyltransferase: Exig_0668, Exig_0669.
  D-Fructose => D-Fructose 6-phosphate. ATP + D-Fructose <=> ADP + D-Fructose 6-phosphate (R00760, EC 2.7.1.4). Catalysed by fructokinase: Exig_2914.
  D-Glucose => alpha-D-Glucose 6-phosphate. Protein N(pi)-phospho-L-histidine + D-Glucose <=> Protein histidine + alpha-D-Glucose 6-phosphate (R02738, EC 2.7.1.199). Catalysed by sugar PTS system EIIA component: Exig_2497; glucose PTS system EIICBA or EIICB component: Exig_2308, Exig_2309.

Modules complete in this genome:
  UDP-Glc biosynthesis, Glc => UDP-Glc (M00549)
  UDP-Gal biosynthesis, Gal => UDP-Gal (M00554)
  UDP-GlcNAc biosynthesis, prokaryotes, Fru-6P => UDP-GlcNAc (M00909)
  UDP-MurNAc biosynthesis, Fru-6P => UDP-MurNAc (M00995)
  UDP-GlcA/GalA biosynthesis, UDP-Glc => UDP-GlcA => UDP-GalA (M00999)
